Pathway: Sulfur relay system - Serratia plymuthica AS9
KEGG pathway srr04122
Organism: Serratia plymuthica AS9 (Prokaryotes > Bacteria > Enterobacteria > Serratia)
The steps and any description are KEGG's general ones. This genome's genes are matched to them by orthology.
Class: Genetic Information Processing > Folding, sorting and degradation

## Interactions and regulation (reference wiring, genes placed by orthology)
  Key: -> activation, -| inhibition, => induced expression, =| repressed expression, --- binding, -+- dissociation, ..> indirect effect, -/- lost interaction, ... state change.
  SerAS9_3831 [iscS] -> SerAS9_1410 [TST]/SerAS9_3233 [TST]
  SerAS9_3831 [iscS] -> SerAS9_0168 [tusA]
  SerAS9_0168 [tusA] -> SerAS9_4652 [tusD]
  SerAS9_4652 [tusD] -> SerAS9_4651 [tusC]; SerAS9_1738 [tusE]
  SerAS9_1738 [tusE] -> SerAS9_1973 [mnmA] (binding/association)
  SerAS9_1290 [moaD]/SerAS9_3708 [moaD] --- SerAS9_1515 [moeB]
  SerAS9_1290 [moaD]/SerAS9_3708 [moaD] -> SerAS9_1291 [MOCS2B]/SerAS9_3707 [MOCS2B]
  SerAS9_3831 [iscS] -> SerAS9_1515 [moeB]
  SerAS9_4650 [tusB] -> SerAS9_4651 [tusC]
  SerAS9_3831 [iscS] -> SerAS9_0994 [thiI]
  SerAS9_0994 [thiI] --- SerAS9_0244 [thiF]
  SerAS9_0243 [thiS] -> SerAS9_0244 [thiF]

## Genes
  SerAS9_3831: Cysteine desulfurase [K04487; EC 2.8.1.7]
  SerAS9_1410: 3-mercaptopyruvate sulfurtransferase [K01011; EC 2.8.1.1, 2.8.1.2]
  SerAS9_3233: 3-mercaptopyruvate sulfurtransferase [K01011; EC 2.8.1.1, 2.8.1.2]
  SerAS9_0168: Sulfurtransferase tusA [K04085; EC 2.8.1.-]
  SerAS9_4650: Protein tusB [K07237]
  SerAS9_4651: Protein tusC [K07236]
  SerAS9_4652: Sulfurtransferase tusD [K07235; EC 2.8.1.-]
  SerAS9_1738: sulfur relay protein, TusE/DsrC/DsvC family [K11179; EC 2.8.1.-]
  SerAS9_1973: tRNA-specific 2-thiouridylase mnmA [K00566; EC 2.8.1.13]
  SerAS9_1291: molybdopterin biosynthesis MoaE protein [K03635; EC 2.8.1.12]
  SerAS9_3707: molybdopterin biosynthesis MoaE protein [K03635; EC 2.8.1.12]
  SerAS9_1287: molybdenum cofactor biosynthesis protein A [K03639; EC 4.1.99.22]
  SerAS9_3709: molybdenum cofactor biosynthesis protein A [K03639; EC 4.1.99.22]
  SerAS9_1290: molybdopterin converting factor, subunit 1 [K03636]
  SerAS9_3708: molybdopterin converting factor, subunit 1 [K03636]
  SerAS9_1515: molybdopterin synthase sulfurylase MoeB [K21029; EC 2.7.7.80]
  SerAS9_1289: molybdenum cofactor biosynthesis protein C [K03637; EC 4.6.1.17]
  SerAS9_0629: molybdenum cofactor synthesis domain protein [K03831; EC 2.7.7.75]
  SerAS9_1288: molybdenum cofactor biosynthesis protein B [K03638; EC 2.7.7.75]
  SerAS9_0994: tRNA sulfurtransferase [K03151; EC 2.8.1.4]
  SerAS9_0243: thiamine biosynthesis protein ThiS [K03154]
  SerAS9_0244: UBA/THIF-type NAD/FAD binding protein [K03148; EC 2.7.7.73]
